Pathway: Quorum sensing - Bifidobacterium animalis subsp. lactis Bl-04
KEGG pathway blc02024
Organism: Bifidobacterium animalis subsp. lactis Bl-04 (Prokaryotes > Bacteria > Actinomycetota > Bifidobacterium)
Genes are placed on KEGG's reference pathway by orthology. The organism may not use every step.
Class: Cellular Processes > Cellular community - prokaryotes

Interactions and regulation (reference wiring, genes placed by orthology)
Key: -> activation, -| inhibition, => induced expression, =| repressed expression, --- binding, -+- dissociation, ..> indirect effect, -/- lost interaction, ... state change.
Balac_0582 [luxS] is linked to R-THMF (relation type not given)

Genes
Balac_0582: S-ribosylhomocysteinase [K07173; EC 4.4.1.21]
Balac_0784: Anthranilate/para-aminobenzoate synthases component I [K01657; EC 4.1.3.27]
Balac_1403: glycosyl transferase family protein [K12990; EC 2.4.1.-]
Balac_1384: glycosyltransferase [K12990; EC 2.4.1.-]
Balac_1391: glycosyl transferase, group 2 family protein [K12990; EC 2.4.1.-]
Balac_1402: putative glycosyltransferase [K12990; EC 2.4.1.-]
Balac_0337: phospho-2-dehydro-3-deoxyheptonate aldolase [K01626; EC 2.5.1.54]
Balac_0339: 3-deoxy-D-arabino-heptulosonate 7-phosphate(DAHP) synthase [K01626; EC 2.5.1.54]
Balac_0442: hypothetical protein [K20265]
Balac_0175: branched-chain amino acid transport system substrate-binding protein [K01999]
Balac_0136: branched-chain amino acid transport system substrate-binding protein [K01999]
Balac_0132: branched-chain amino acid ABC-type transport system permease component [K01997]
Balac_0133: branched-chain amino acid transport system permease protein [K01998]
Balac_0134: branched-chain amino acid transport systemATP-binding protein [K01995]
Balac_0135: ABC-type branched-chain amino acid transport systems ATPase component [K01996]
Balac_1406: long-chain-fatty acid CoA ligase [K01897; EC 6.2.1.3]
long-chain-fatty-acid--CoA ligase (Balac_0678): long-chainacyl-CoA synthetase [K01897; EC 6.2.1.3]
Balac_0771: long-chain-fatty acid CoA ligase [K01897; EC 6.2.1.3]
Balac_0903: long-chain-fatty-acid-CoA ligase [K01897; EC 6.2.1.3]
Balac_1358: transcriptional regulator [K10914]
Balac_1450: secreted beta-mannosidase [K01218; EC 3.2.1.78]
Balac_1145: ABC-type oligopeptide transport system periplasmic component [K15580]
Balac_1286: ABC-type transpoter [K15580]
Balac_1144: ABC-type dipeptide/oligopeptide/nickel transport systems permease component [K15581]
Balac_1143: peptide ABC transporter permease [K15582]
Balac_1142: dipeptide transport ATP-binding protein [K10823]
Balac_0558: ABC-type dipeptide transport system periplasmic component [K02035]
Balac_1464: ABC transporter solute-binding protein [K02035]
Balac_1195: ABC-type dipeptide/oligopeptide/nickel transport systems permease component [K02033]
Balac_0559: peptide ABC transporter permease [K02033]
Balac_1194: peptide ABC transporter permease [K02034]
Balac_0560: peptide ABC transporter permease [K02034]
Balac_0561: peptide ABC transporter ATP-binding protein [K02031]
Balac_1193: ABC-type peptide transport system ATPase component [K02031]
Balac_0562: ABC-type oligopeptide transport system ATPase component [K02032]
Balac_1628: Preprotein translocase subunit [K03217]
secE (Balac_0308): preprotein translocase subunit SecE [K03073]
Balac_0849: hypothetical protein [K03075]
Balac_0402: preprotein translocase subunit SecY [K03076]
Balac_0819: hypothetical protein [K03210]
Balac_1110: preprotein translocase subunit SecA [K03070; EC 7.4.2.8]
Balac_0189: FtsY signal recognition particle [K03110]
Balac_0271: signal recognition particle protein [K03106; EC 3.6.5.4]
